Valine, leucine and isoleucine degradation - Aliivibrio salmonicida
KEGG pathway vsa00280
Organism: Aliivibrio salmonicida (Prokaryotes > Bacteria > other Gammaproteobacteria > Aliivibrio)
Derived from the reference map by orthology, which does not show that the pathway is active here.
Class: Metabolism > Amino acid metabolism

Reactions
- Enzyme N6-(dihydrolipoyl)lysine => Enzyme N6-(lipoyl)lysine. Enzyme N6-(dihydrolipoyl)lysine + NAD+ <=> Enzyme N6-(lipoyl)lysine + NADH + H+ (R07618, EC 1.8.1.4). Catalysed by dihydrolipoyl dehydrogenase: lpdA (VSAL_I2623), VSAL_I2712.
- 2-Methylbut-2-enoyl-CoA => (2S,3S)-3-Hydroxy-2-methylbutanoyl-CoA. (2S,3S)-3-Hydroxy-2-methylbutanoyl-CoA <=> 2-Methylbut-2-enoyl-CoA + H2O (R04204, EC 4.2.1.17). Catalysed by 3-hydroxyacyl-CoA dehydrogenase / enoyl-CoA hydratase / 3-hydroxybutyryl-CoA epimerase: fadJ (VSAL_I2267); 3-hydroxyacyl-CoA dehydrogenase / enoyl-CoA hydratase / 3-hydroxybutyryl-CoA epimerase / enoyl-CoA isomerase: fadB (VSAL_I2974).
- (2S,3S)-3-Hydroxy-2-methylbutanoyl-CoA <=> 2-Methylacetoacetyl-CoA. (2S,3S)-3-Hydroxy-2-methylbutanoyl-CoA + NAD+ <=> 2-Methylacetoacetyl-CoA + NADH + H+ (R04203, EC 1.1.1.35). Catalysed by 3-hydroxyacyl-CoA dehydrogenase / enoyl-CoA hydratase / 3-hydroxybutyryl-CoA epimerase: fadJ; 3-hydroxyacyl-CoA dehydrogenase / enoyl-CoA hydratase / 3-hydroxybutyryl-CoA epimerase / enoyl-CoA isomerase: fadB.
- 2-Methylacetoacetyl-CoA => Propanoyl-CoA + Acetyl-CoA. Propanoyl-CoA + Acetyl-CoA <=> CoA + 2-Methylacetoacetyl-CoA (R00927, EC 2.3.1.16). Catalysed by acetyl-CoA acyltransferase: fadI (VSAL_I2268), fadA (VSAL_I2973).
- Acetyl-CoA <=> Acetoacetyl-CoA. 2 Acetyl-CoA <=> CoA + Acetoacetyl-CoA (R00238, EC 2.3.1.16). Catalysed by acetyl-CoA acyltransferase: fadI, fadA.
- 2-Methylprop-2-enoyl-CoA => (S)-3-Hydroxyisobutyryl-CoA. 2-Methylprop-2-enoyl-CoA + H2O <=> (S)-3-Hydroxyisobutyryl-CoA (R04224, EC 4.2.1.17). Catalysed by 3-hydroxyacyl-CoA dehydrogenase / enoyl-CoA hydratase / 3-hydroxybutyryl-CoA epimerase: fadJ; 3-hydroxyacyl-CoA dehydrogenase / enoyl-CoA hydratase / 3-hydroxybutyryl-CoA epimerase / enoyl-CoA isomerase: fadB.
- (S)-3-Hydroxyisobutyrate <=> (S)-Methylmalonate semialdehyde. (S)-3-Hydroxyisobutyrate + NAD+ <=> (S)-Methylmalonate semialdehyde + NADH + H+ (R05066, EC 1.1.1.31). Catalysed by 3-hydroxyisobutyrate dehydrogenase: VSAL_I1304, VSAL_II0284.
- 3-Methylcrotonyl-CoA <=> 3-Hydroxyisovaleryl-CoA. 3-Hydroxyisovaleryl-CoA <=> 3-Methylcrotonyl-CoA + H2O (R04137, EC 4.2.1.17). Catalysed by 3-hydroxyacyl-CoA dehydrogenase / enoyl-CoA hydratase / 3-hydroxybutyryl-CoA epimerase: fadJ; 3-hydroxyacyl-CoA dehydrogenase / enoyl-CoA hydratase / 3-hydroxybutyryl-CoA epimerase / enoyl-CoA isomerase: fadB.
